Nucleotides and nucleic acids in Streptomyces fulvoviolaceus NRRL B 2870
Subsystem of EMBL GEMs Streptomyces fulvoviolaceus NRRL B 2870, a genome-scale metabolic model of Streptomyces fulvoviolaceus NRRL B 2870. It holds 4 reactions and 1 gene.
The model file names no subsystems; reactions are grouped by the subsystem or pathway that their identifiers have in BiGG, VMH, KEGG or MetaCyc, so a group may be only a fragment of its pathway.

reaction | equation | compartment | EC | gene rule | PMID
3NUCLE1: 3  nucleotidase  3  AMP | H2O + 3'-AMP → Adenosine + Phosphate | cytosol | 3.1.3.6 | WP_030599963.1 | -
3NUCLE2: 3  nucleotidase  3  UMP | H2O + 3'-UMP → Phosphate + Uridine | cytosol | 3.1.3.6 | WP_030599963.1 | -
3NUCLE3: 3  nucleotidase  3  cMP | H2O + 3'-cmp → Cytidine + Phosphate | cytosol | 3.1.3.6 | WP_030599963.1 | -
3NUCLE4: 3  nucleotidase  guanosine 3  phosphate | H2O + 3'-GMP → Guanosine + Phosphate | cytosol | 3.1.3.6 | WP_030599963.1 | -